Aeromonas_bestiarum_S27_bc27_testmultiplegenomes (TheMEMOLab/SalmonMicrobialGenomeAtlas_SMGA): Pentose phosphate pathway
Organism: Aeromonas bestiarum
19 reactions and 16 genes.

reaction | equation | compartment | EC | gene rule | PMID
Deoxyribokinase | ATP + 2-deoxy-D-ribose → 2-deoxy-D-ribose 5-phosphate(2-) + ADP + proton | cytosol | 2.7.1.15 | Aeromonas_bestiarum_S27_bc27__testmultiplegenomes.RAST.CDS.792 | -
2-Deoxy-D-ribose-5-phosphate acetaldehyde-lyase | 2-deoxy-D-ribose 5-phosphate(2-) ⇌ Acetaldehyde + Glyceraldehyde 3-phosphate | cytosol | - | Aeromonas_bestiarum_S27_bc27__testmultiplegenomes.RAST.CDS.2451 | -
2-dehydro-3-deoxy-D-gluconate-6-phosphate | 2-Dehydro-3-deoxy-D-gluconate 6-phosphate ⇌ Glyceraldehyde 3-phosphate + Pyruvate | cytosol | - | Aeromonas_bestiarum_S27_bc27__testmultiplegenomes.RAST.CDS.2887 or Aeromonas_bestiarum_S27_bc27__testmultiplegenomes.RAST.CDS.1710 | -
Transaldolase | Glyceraldehyde 3-phosphate + Sedoheptulose 7-phosphate ⇌ D-Erythrose 4-phosphate + D-Fructose 6-phosphate | cytosol | 2.2.1.2 | Aeromonas_bestiarum_S27_bc27__testmultiplegenomes.RAST.CDS.4340 | -
Sedoheptulose 1,7-bisphosphate D-glyceraldehyde-3-phosphate-lyase | Sedoheptulose 1,7-bisphosphate ⇌ Dihydroxyacetone phosphate + D-Erythrose 4-phosphate | cytosol | 4.1.2, 4.1.2.13 | Aeromonas_bestiarum_S27_bc27__testmultiplegenomes.RAST.CDS.3913 | -
Transketolase | D-Erythrose 4-phosphate + D-xylulose 5-phosphate(2-) ⇌ D-Fructose 6-phosphate + Glyceraldehyde 3-phosphate | cytosol | 2.2.1.1 | Aeromonas_bestiarum_S27_bc27__testmultiplegenomes.RAST.CDS.4358 | -
Transketolase | alpha-D-Ribose 5-phosphate + D-xylulose 5-phosphate(2-) ⇌ Glyceraldehyde 3-phosphate + Sedoheptulose 7-phosphate | cytosol | 2.2.1.1 | Aeromonas_bestiarum_S27_bc27__testmultiplegenomes.RAST.CDS.4358 | -
ATPSedoheptulose 7-phosphate 1-phosphotransferase | ATP + Sedoheptulose 7-phosphate → ADP + proton + Sedoheptulose 1,7-bisphosphate | cytosol | 2.7.1, 2.7.1.11 | Aeromonas_bestiarum_S27_bc27__testmultiplegenomes.RAST.CDS.626 | -
2-Deoxy-D-Ribose 1-Phosphate 1, 5-Phosphomutase Ec:5.4.2.7 | 2-Deoxy-D-ribose 1-phosphate ⇌ 2-deoxy-D-ribose 5-phosphate(2-) | cytosol | - | Aeromonas_bestiarum_S27_bc27__testmultiplegenomes.RAST.CDS.2449 | -
gluconokinase | ATP + D-gluconate → 6-Phospho-D-gluconate + ADP + proton | cytosol | 2.7.1.12 | Aeromonas_bestiarum_S27_bc27__testmultiplegenomes.RAST.CDS.2889 | -
6-phosphogluconate dehydratase | 6-Phospho-D-gluconate → 2-Dehydro-3-deoxy-D-gluconate 6-phosphate + Water | cytosol | 4.2.1.12 | Aeromonas_bestiarum_S27_bc27__testmultiplegenomes.RAST.CDS.2888 | -
6-Phosphogluconolactonase | 6-phospho-D-glucono-1,5-lactone + Water → 6-Phospho-D-gluconate + proton | cytosol | 3.1.1.31 | Aeromonas_bestiarum_S27_bc27__testmultiplegenomes.RAST.CDS.4448 | -
Phosphopentomutase | alpha-D-Ribose 1-phosphate ⇌ alpha-D-Ribose 5-phosphate | cytosol | 5.4.2, 5.4.2.2, 5.4.2.7 | Aeromonas_bestiarum_S27_bc27__testmultiplegenomes.RAST.CDS.2449 | -
Phosphoribosylpyrophosphate Synthetase | ATP + alpha-D-Ribose 5-phosphate ⇌ AMP + proton + 5-Phospho-alpha-D-ribose 1-diphosphate | cytosol | 2.7.6.1 | Aeromonas_bestiarum_S27_bc27__testmultiplegenomes.RAST.CDS.4325 | -
Ribose-5-Phosphate Isomerase | alpha-D-Ribose 5-phosphate ⇌ D-ribulose 5-phosphate(2-) | cytosol | 5.3.1.6 | Aeromonas_bestiarum_S27_bc27__testmultiplegenomes.RAST.CDS.1311 | -
Ribulose 5-Phosphate 3-Epimerase | D-ribulose 5-phosphate(2-) ⇌ D-xylulose 5-phosphate(2-) | cytosol | 5.1.3.1 | Aeromonas_bestiarum_S27_bc27__testmultiplegenomes.RAST.CDS.4267 | -
Ribokinase | ATP + D-ribose → ADP + proton + alpha-D-Ribose 5-phosphate | cytosol | 2.7.1.15 | Aeromonas_bestiarum_S27_bc27__testmultiplegenomes.RAST.CDS.792 | -
D-Ribulokinase | ATP + D-ribulose → ADP + proton + D-ribulose 5-phosphate(2-) | cytosol | - | Aeromonas_bestiarum_S27_bc27__testmultiplegenomes.RAST.CDS.412 | -
L-ribulokinase (L-ribulose) | ATP + L-Ribulose → ADP + proton + L-Ribulose 5-phosphate | cytosol | 2.7.1.16 | Aeromonas_bestiarum_S27_bc27__testmultiplegenomes.RAST.CDS.412 | -